A KEGG organism pathway
Organism: Burkholderia stabilis (Prokaryotes > Bacteria > Betaproteobacteria > Burkholderia)
The steps and any description are KEGG's general ones. This genome's genes are matched to them by orthology.

[Reaction sequence 1 (genes listed for only part of it)]
(1) L-Aspartate => 4-Phospho-L-aspartate. ATP + L-Aspartate <=> ADP + 4-Phospho-L-aspartate (R00480, EC 2.7.2.4). Catalysed by aspartate kinase: BBJ41_01525.
(2) 4-Phospho-L-aspartate => L-Aspartate 4-semialdehyde. L-Aspartate 4-semialdehyde + Orthophosphate + NADP+ <=> 4-Phospho-L-aspartate + NADPH + H+ (R02291, EC 1.2.1.11). Catalysed by aspartate-semialdehyde dehydrogenase: BBJ41_18225.
(3) L-Aspartate 4-semialdehyde <=> L-Homoserine. L-Homoserine + NAD+ <=> L-Aspartate 4-semialdehyde + NADH + H+ (R01773, EC 1.1.1.3). Catalysed by homoserine dehydrogenase: BBJ41_02720. Alternatively: L-Homoserine + NADP+ <=> L-Aspartate 4-semialdehyde + NADPH + H+ (R01775, EC 1.1.1.3). Catalysed by homoserine dehydrogenase: BBJ41_02720.
(4) L-Homoserine <=> O-Succinyl-L-homoserine. Succinyl-CoA + L-Homoserine <=> CoA + O-Succinyl-L-homoserine (R01777, EC 2.3.1.46). Catalysed by homoserine O-acetyltransferase/O-succinyltransferase: BBJ41_13090.
(5) O-Succinyl-L-homoserine => L-Cystathionine. Reaction R03260. No gene is listed for this step.
(6) From the product of step 3: L-Homoserine => O-Phospho-L-homoserine. Reaction R01771. No gene is listed for this step.
(7) O-Phospho-L-homoserine => L-Cystathionine. Reaction R13363. No gene is listed for this step.
(8) L-Cystathionine => L-Homocysteine. L-Cystathionine + H2O <=> L-Homocysteine + Ammonia + Pyruvate (R01286, EC 4.4.1.13). Catalysed by cysteine-S-conjugate beta-lyase: BBJ41_24085, BBJ41_03090, BBJ41_29790.
(9) L-Homocysteine => L-Methionine. 5-Methyltetrahydrofolate + L-Homocysteine <=> Tetrahydrofolate + L-Methionine (R00946, EC 2.1.1.13). Catalysed by 5-methyltetrahydrofolate--homocysteine methyltransferase: BBJ41_14065, BBJ41_14070. Alternatively: 5-Methyltetrahydropteroyltri-L-glutamate + L-Homocysteine <=> Tetrahydropteroyltri-L-glutamate + L-Methionine (R04405, EC 2.1.1.14). Catalysed by 5-methyltetrahydropteroyltriglutamate--homocysteine methyltransferase: BBJ41_26365.

[Reaction sequence 2 (genes listed for only part of it)]
(1) L-Methionine => S-Adenosyl-L-methionine. Orthophosphate + Diphosphate + S-Adenosyl-L-methionine <=> ATP + L-Methionine + H2O (R00177, EC 2.5.1.6). Catalysed by S-adenosylmethionine synthetase: BBJ41_13185.
(2) S-Adenosyl-L-methionine => S-Adenosyl-L-homocysteine. Reaction R04858. No gene is listed for this step.
(3) S-Adenosyl-L-homocysteine => L-Homocysteine. S-Adenosyl-L-homocysteine + H2O <=> Adenosine + L-Homocysteine (R00192, EC 3.13.2.1). Catalysed by adenosylhomocysteinase: BBJ41_11010.
(4) L-Serine + L-Homocysteine => L-Cystathionine. Reaction R01290. No gene is listed for this step.

[Further reactions]
- S-Adenosyl-L-methionine => S-Adenosylmethioninamine. S-Adenosyl-L-methionine + H+ <=> S-Adenosylmethioninamine + CO2 (R00178, EC 4.1.1.50). Catalysed by S-adenosylmethionine decarboxylase: BBJ41_24140.
- S-Adenosylmethioninamine => 5'-Methylthioadenosine. S-Adenosylmethioninamine + Putrescine <=> 5'-Methylthioadenosine + Spermidine (R01920, EC 2.5.1.16). Catalysed by spermidine synthase: BBJ41_36550, BBJ41_09075, BBJ41_24160.
- 5'-Methylthioadenosine => 5-Methylthio-D-ribose. 5'-Methylthioadenosine + H2O <=> Adenine + 5-Methylthio-D-ribose (R01401, EC 3.2.2.9). Catalysed by adenosylhomocysteine nucleosidase: BBJ41_04875.
- 5'-Methylthioadenosine => S-Methyl-5-thio-D-ribose 1-phosphate. 5'-Methylthioadenosine + Orthophosphate <=> Adenine + S-Methyl-5-thio-D-ribose 1-phosphate (R01402, EC 2.4.2.28). Catalysed by purine-nucleoside/S-methyl-5'-thioadenosine phosphorylase / adenosine deaminase: BBJ41_03035.
- 4-Methylthio-2-oxobutanoic acid => L-Methionine. 4-Methylthio-2-oxobutanoic acid + L-Glutamate <=> L-Methionine + 2-Oxoglutarate (R07396, EC 2.6.1.57). Catalysed by aromatic-amino-acid transaminase: BBJ41_17930, BBJ41_20455.
- S-Adenosyl-L-homocysteine => S-Ribosyl-L-homocysteine. S-Adenosyl-L-homocysteine + H2O <=> S-Ribosyl-L-homocysteine + Adenine (R00194, EC 3.2.2.9). Catalysed by adenosylhomocysteine nucleosidase: BBJ41_04875.
- L-Serine <=> O-Acetyl-L-serine. L-Serine + Acetyl-CoA <=> O-Acetyl-L-serine + CoA (R00586, EC 2.3.1.30). Catalysed by serine O-acetyltransferase: BBJ41_28245, BBJ41_01480, BBJ41_30290.
- Methanethiol => L-Methionine. O-Acetyl-L-homoserine + Methanethiol <=> L-Methionine + Acetate (R00651, EC 2.5.1.49). Catalysed by O-acetylhomoserine (thiol)-lyase: BBJ41_31210.
- S-Adenosyl-L-methionine => N-Acyl-L-homoserine lactone + 5'-Methylthioadenosine. Acyl-[acyl-carrier protein] + S-Adenosyl-L-methionine <=> Acyl-carrier protein + 5'-Methylthioadenosine + N-Acyl-L-homoserine lactone (R08940, EC 2.3.1.184). Catalysed by acyl homoserine lactone synthase: BBJ41_23095.
- L-Homoserine => O-Acetyl-L-homoserine. Acetyl-CoA + L-Homoserine <=> CoA + O-Acetyl-L-homoserine (R01776, EC 2.3.1.31). Catalysed by homoserine O-acetyltransferase/O-succinyltransferase: BBJ41_13090.
- O-Acetyl-L-homoserine => L-Homocysteine. O-Acetyl-L-homoserine + Hydrogen sulfide <=> L-Homocysteine + Acetate (R01287, EC 2.5.1.49). Catalysed by O-acetylhomoserine (thiol)-lyase: BBJ41_31210.
- O-Acetyl-L-homoserine => L-Homocysteine. O-Acetyl-L-homoserine + Thiosulfate + Thioredoxin + H+ <=> L-Homocysteine + Sulfite + Thioredoxin disulfide + Acetate (R02026). Catalysed by O-acetylhomoserine (thiol)-lyase: BBJ41_31210.
- 2-Oxobutanoate <=> (S)-2-Aminobutanoate. (S)-2-Aminobutanoate + 2-Oxoglutarate <=> 2-Oxobutanoate + L-Glutamate (R10991, EC 2.6.1.42). Catalysed by branched-chain amino acid aminotransferase: BBJ41_15650.
- (S)-2-Aminobutanoate => gamma-L-Glutamyl-L-2-aminobutyrate. ATP + L-Glutamate + (S)-2-Aminobutanoate <=> ADP + Orthophosphate + gamma-L-Glutamyl-L-2-aminobutyrate (R10993, EC 6.3.2.2). Catalysed by glutamate---cysteine ligase: BBJ41_14320, BBJ41_12725.
- gamma-L-Glutamyl-L-2-aminobutyrate => Ophthalmate. ATP + gamma-L-Glutamyl-L-2-aminobutyrate + Glycine <=> ADP + Orthophosphate + Ophthalmate (R10994, EC 6.3.2.3). Catalysed by glutathione synthase: BBJ41_14325.
- O-Succinyl-L-homoserine => L-Homocysteine. O-Succinyl-L-homoserine + Hydrogen sulfide <=> L-Homocysteine + Succinate (R01288, EC 2.5.1.-). Catalysed by O-succinylhomoserine sulfhydrylase: BBJ41_18290.
- L-Cysteine <=> Pyruvate. L-Cysteine + H2O <=> Hydrogen sulfide + Pyruvate + Ammonia (R00782, EC 4.4.1.13). Catalysed by cysteine-S-conjugate beta-lyase: BBJ41_24085, BBJ41_03090, BBJ41_29790.
- Mercaptopyruvate => Pyruvate. Mercaptopyruvate + Thioredoxin <=> Hydrogen sulfide + Pyruvate + Thioredoxin disulfide (R03105, EC 2.8.1.2). Catalysed by thiosulfate/3-mercaptopyruvate sulfurtransferase: BBJ41_32240.
- L-Cysteine <=> D-Cysteine (R00903, EC 5.1.1.10). Catalysed by amino-acid racemase: BBJ41_00325.
- L-Cystine => Thiocysteine. L-Cystine + H2O <=> Pyruvate + Ammonia + Thiocysteine (R02408, EC 4.4.1.13). Catalysed by cysteine-S-conjugate beta-lyase: BBJ41_24085, BBJ41_03090, BBJ41_29790.
- L-Serine => Dehydroalanine. L-Serine <=> Dehydroalanine + H2O (R00590, EC 4.3.1.17). Catalysed by L-serine dehydratase: BBJ41_10275, BBJ41_25850; L-serine/L-threonine ammonia-lyase: BBJ41_05815.
- O-Phospho-L-serine <=> 3-Phosphonooxypyruvate. O-Phospho-L-serine + 2-Oxoglutarate <=> 3-Phosphonooxypyruvate + L-Glutamate (R04173, EC 2.6.1.52). Catalysed by phosphoserine aminotransferase: BBJ41_06945.
- 3-Phosphonooxypyruvate <=> 3-Phospho-D-glycerate. 3-Phospho-D-glycerate + NAD+ <=> 3-Phosphonooxypyruvate + NADH + H+ (R01513, EC 1.1.1.95). Catalysed by D-3-phosphoglycerate dehydrogenase / 2-oxoglutarate reductase: BBJ41_23425, BBJ41_12920, BBJ41_21940.
- 1-Aminocyclopropane-1-carboxylate => 2-Oxobutanoate. 1-Aminocyclopropane-1-carboxylate + H2O <=> 2-Oxobutanoate + Ammonia (R00997, EC 3.5.99.7). Catalysed by 1-aminocyclopropane-1-carboxylate deaminase: BBJ41_29200.
- O-Acetyl-L-serine => S-Sulfo-L-cysteine. O-Acetyl-L-serine + Thiosulfate <=> S-Sulfo-L-cysteine + Acetate (R03132, EC 2.5.1.144). Catalysed by S-sulfo-L-cysteine synthase (O-acetyl-L-serine-dependent): BBJ41_06880.
- L-Methionine S-oxide => L-Methionine. L-Methionine + Thioredoxin disulfide + H2O <=> L-Methionine S-oxide + Thioredoxin (R02025, EC 1.8.4.14). Catalysed by L-methionine (R)-S-oxide reductase: BBJ41_06340.
- (2R)-3-Sulfolactate <=> 3-Sulfopyruvate. (2R)-3-Sulfolactate + NAD+ <=> 3-Sulfopyruvate + NADH + H+ (R07136, EC 1.1.1.37). Catalysed by malate dehydrogenase: BBJ41_32605.

[Compounds on the reference map, across all species]
S-Adenosyl-L-methionine; S-Adenosyl-L-homocysteine; Pyruvate; L-Alanine; L-Aspartate; Glutathione; Sulfate; L-Serine; L-Methionine; Sulfite; L-Cysteine; 2-Oxobutanoate; L-Homocysteine; 5'-Methylthioadenosine; 3-Phospho-D-glycerate; L-Homoserine; Hydrogen sulfide; Methanethiol; L-Aspartate 4-semialdehyde; L-Cystine; L-Cysteate; 3-Sulfino-L-alanine; D-Cysteine; Mercaptopyruvate; O-Acetyl-L-serine; O-Phospho-L-serine; O-Acetyl-L-homoserine; O-Succinyl-L-homoserine; S-Adenosylmethioninamine; 4-Methylthio-2-oxobutanoic acid; 1-Aminocyclopropane-1-carboxylate; L-Homocystine; Thiocysteine; Dehydroalanine; L-Cystathionine; (S)-2-Aminobutanoate; L-Methionine S-oxide; 4-Phospho-L-aspartate; 5-Methylthio-D-ribose; N-Formylmethionine; 3-Phosphonooxypyruvate; S-Inosyl-L-homocysteine; S-Ribosyl-L-homocysteine; S-Methyl-5-thio-D-ribose 1-phosphate; S-Methyl-5-thio-D-ribulose 1-phosphate; Nicotianamine; Aminoacyl-L-methionine; S-Glutathionyl-L-cysteine; 3-Sulfinylpyruvate; 3-Sulfopyruvate; 3-Mercaptolactate; S-Sulfo-L-cysteine; Ethylene; 3-(Methylthio)propanoate; Sulfur dioxide; 1-Deoxy-D-xylulose 5-phosphate; HSO3-; (S)-3-Sulfolactate; (2R)-3-Sulfolactate; 1,2-Dihydroxy-5-(methylthio)pent-1-en-3-one; 2,3-Diketo-5-methylthiopentyl-1-phosphate; 2-Hydroxy-3-keto-5-methylthiopentenyl-1-phosphate; N-Acyl-L-homoserine lactone; 5'-S-Methyl-5'-thioinosine; gamma-L-Glutamyl-L-2-aminobutyrate; Ophthalmate; S-Methyl-1-thio-D-xylulose 5-phosphate

The pathway described above: Cysteine and methionine metabolism - Burkholderia stabilis
KEGG pathway bstl00270
Class: Metabolism > Amino acid metabolism

Cysteine and methionine are sulfur-containing amino acids. Cysteine is synthesized from serine through different pathways in different organism groups. In bacteria and plants, cysteine is converted from serine (via acetylserine) by transfer of hydrogen sulfide. In animals, methionine-derived homocysteine is used as sulfur source and its condensation product with serine (cystathionine) is converted to cysteine. Cysteine is metabolized to pyruvate in multiple routes. Methionine is an essential amino acid, which animals cannot synthesize. In bacteria and plants, methionine is synthesized from aspartate. S-Adenosylmethionine (SAM), synthesized from methionine and ATP, is a methyl group donor in many important transfer reactions including DNA methylation for regulation of gene expression. SAM may also be used to regenerate methionine in the methionine salvage pathway.

[Related pathways]
- Glycolysis / Gluconeogenesis; Alanine, aspartate and glutamate metabolism; Glycine, serine and threonine metabolism; Valine, leucine and isoleucine biosynthesis; Taurine and hypotaurine metabolism; Glutathione metabolism; Pyruvate metabolism; Propanoate metabolism; Pantothenate and CoA biosynthesis; Terpenoid backbone biosynthesis; Sulfur metabolism
